# Xylene degradation - Chelatococcus sp. CO-6
KEGG pathway chel00622
Organism: Chelatococcus sp. CO-6 (Prokaryotes > Bacteria > Alphaproteobacteria > Chelatococcus)
Derived from the reference map by orthology, which does not show that the pathway is active here.
Class: Metabolism > Xenobiotics biodegradation and metabolism

Reactions
  2,3-Dihydroxy-p-cumate => 2-Hydroxy-3-carboxy-6-oxo-7-methylocta-2,4-dienoate. 2,3-Dihydroxy-p-cumate + Oxygen <=> 2-Hydroxy-3-carboxy-6-oxo-7-methylocta-2,4-dienoate (R05248, EC 1.13.11.-). Catalysed by 2,3-dihydroxy-p-cumate/2,3-dihydroxybenzoate 3,4-dioxygenase: AL346_10025, AL346_10030.
  2-Hydroxy-3-carboxy-6-oxo-7-methylocta-2,4-dienoate => 2-Hydroxy-6-oxo-7-methylocta-2,4-dienoate. 2-Hydroxy-3-carboxy-6-oxo-7-methylocta-2,4-dienoate <=> 2-Hydroxy-6-oxo-7-methylocta-2,4-dienoate + CO2 (R05377, EC 4.1.1.-). Catalysed by HCOMODA/2-hydroxy-3-carboxy-muconic semialdehyde decarboxylase: AL346_10035.
  2-Hydroxy-2,4-pentadienoate => 4-Hydroxy-2-oxopentanoate. 2-Hydroxy-2,4-pentadienoate + H2O <=> 4-Hydroxy-2-oxopentanoate (R02601, EC 4.2.1.80). Catalysed by 2-keto-4-pentenoate hydratase: AL346_20350.
  2-Hydroxy-5-methyl-cis,cis-muconic semialdehyde => 2-Hydroxy-5-methyl-cis,cis-muconate. 2-Hydroxy-5-methyl-cis,cis-muconic semialdehyde + NAD+ + H2O <=> 2-Hydroxy-5-methyl-cis,cis-muconate + NADH + H+ (R05353, EC 1.2.1.85). Catalysed by aminomuconate-semialdehyde/2-hydroxymuconate-6-semialdehyde dehydrogenase: AL346_10040.
  2-Hydroxy-5-methyl-cis,cis-muconate <=> 2-Oxo-5-methyl-cis-muconate (R05389, EC 5.3.2.6). Catalysed by 4-oxalocrotonate tautomerase: AL346_01930, AL346_10160, AL346_10990.

Other genes on the map
  AL346_11900: hypothetical protein
